# riboflavin metabolic pathway

Organism: Ictidomys tridecemlineatus
Source: Rat Genome Database Pathway Ontology annotations
Evidence codes: ISO sequence orthology

Those metabolic reactions involving riboflavin, also known as vitamin B2 - a water-soluble vitamin. B2 occurs in several products and is a precursor for flavin coenzymes.

Genes annotated directly: ISO from SMPDB (5):
Enpp1 Flad1 Rfk Tyr Acp1

Identifier: PW:0000137
Parent terms: is a metabolic pathway of cofactors, vitamins, nutrients
